A KEGG organism pathway
Organism: Amycolatopsis coloradensis (Prokaryotes > Bacteria > Actinomycetota > Amycolatopsis)
Genes are placed on KEGG's reference pathway by orthology. The organism may not use every step.
Only part of this genome's gene assignments is listed here.

Reaction sequence 1 (genes listed for only part of it)
(1) UDP => dUDP. Reaction R02018.
(2) dUDP <=> dUTP. ATP + dUDP <=> ADP + dUTP (R02331, EC 2.7.4.6). Catalysed by nucleoside-diphosphate kinase: ndk (LCL61_03645).
(3) dUTP => dUMP. dUTP + H2O <=> dUMP + Diphosphate (R02100, EC 3.6.1.23). Catalysed by dUTP diphosphatase: dut (LCL61_01760).
(4) dUMP => dTMP. 5,10-Methylenetetrahydrofolate + dUMP + NADPH + H+ <=> Tetrahydrofolate + dTMP + NADP+ (R06613, EC 2.1.1.148). Catalysed by thymidylate synthase (FAD): thyX (LCL61_36600).
(5) dTMP => dTDP. ATP + dTMP <=> ADP + dTDP (R02094, EC 2.7.4.9). Catalysed by dTMP kinase: LCL61_13560.
(6) dTDP <=> dTTP. ATP + dTDP <=> ADP + dTTP (R02093, EC 2.7.4.6). Catalysed by nucleoside-diphosphate kinase: ndk.

Reaction sequence 2 (genes listed for only part of it)
(1) UMP <=> UDP. ATP + UMP <=> ADP + UDP (R00158, EC 2.7.4.22). Catalysed by uridylate kinase: pyrH (LCL61_14795).
(2) UDP <=> UTP. ATP + UDP <=> ADP + UTP (R00156, EC 2.7.4.6). Catalysed by nucleoside-diphosphate kinase: ndk.
(3) UTP => CTP. Reaction R00571 or R00573.
(4) CTP <=> CDP. ATP + CDP <=> ADP + CTP (R00570, EC 2.7.4.6). Catalysed by nucleoside-diphosphate kinase: ndk.

Further reactions
* 5,6-Dihydrouracil <=> 3-Ureidopropionate. 5,6-Dihydrouracil + H2O <=> 3-Ureidopropionate (R02269, EC 3.5.2.2). Catalysed by dihydropyrimidinase: hydA (LCL61_03285).
* (R)-5,6-Dihydrothymine <=> (R)-3-Ureidoisobutyrate. (R)-5,6-Dihydrothymine + H2O <=> (R)-3-Ureidoisobutyrate (R03055, EC 3.5.2.2). Catalysed by dihydropyrimidinase: hydA.
* L-Glutamine => Carbamoyl phosphate. 2 ATP + L-Glutamine + HCO3- + H2O <=> 2 ADP + Orthophosphate + L-Glutamate + Carbamoyl phosphate (R00575, EC 6.3.5.5). Catalysed by carbamoyl-phosphate synthase large subunit: carB (LCL61_31620); carbamoyl-phosphate synthase small subunit: carA (LCL61_31625).
* N-Carbamoyl-L-aspartate <=> (S)-Dihydroorotate. (S)-Dihydroorotate + H2O <=> N-Carbamoyl-L-aspartate (R01993, EC 3.5.2.3). Catalysed by dihydroorotase: LCL61_31635.
* Orotate + 5-Phospho-alpha-D-ribose 1-diphosphate <=> Orotidine 5'-phosphate. Orotidine 5'-phosphate + Diphosphate <=> Orotate + 5-Phospho-alpha-D-ribose 1-diphosphate (R01870, EC 2.4.2.10). Catalysed by orotate phosphoribosyltransferase: pyrE (LCL61_07595).
* Orotidine 5'-phosphate => UMP. Orotidine 5'-phosphate <=> UMP + CO2 (R00965, EC 4.1.1.23). Catalysed by orotidine-5'-phosphate decarboxylase: pyrF (LCL61_31615).
* 3-Oxopropanoate => 3-Hydroxypropanoate. 3-Hydroxypropanoate + NADP+ <=> 3-Oxopropanoate + NADPH + H+ (R09289, EC 1.1.1.-). Catalysed by 3-hydroxypropanoate dehydrogenase: LCL61_22025.
* Uracil => UMP. UMP + Diphosphate <=> Uracil + 5-Phospho-alpha-D-ribose 1-diphosphate (R00966, EC 2.4.2.9). Catalysed by uracil phosphoribosyltransferase: upp (LCL61_40300); pyrimidine operon attenuation protein / uracil phosphoribosyltransferase: pyrR (LCL61_31645).
* UMP => Uridine. UMP + H2O <=> Uridine + Orthophosphate (R00963, EC 3.1.3.5). Catalysed by 5'-nucleotidase: LCL61_07315.
* dUMP => dUDP. ATP + dUMP <=> ADP + dUDP (R02098, EC 2.7.4.9). Catalysed by dTMP kinase: LCL61_13560.
* dUMP => Deoxyuridine. dUMP + H2O <=> Deoxyuridine + Orthophosphate (R02102, EC 3.1.3.5). Catalysed by 5'-nucleotidase: LCL61_07315.
* dTMP => Thymidine. dTMP + H2O <=> Thymidine + Orthophosphate (R01569, EC 3.1.3.5). Catalysed by 5'-nucleotidase: LCL61_07315.
* CMP => Cytidine. CMP + H2O <=> Cytidine + Orthophosphate (R00511, EC 3.1.3.5). Catalysed by 5'-nucleotidase: LCL61_07315.
* CMP <=> CDP. ATP + CMP <=> ADP + CDP (R00512, EC 2.7.4.25). Catalysed by CMP/dCMP kinase: cmk (LCL61_04790).
* dCDP <=> dCTP. ATP + dCDP <=> ADP + dCTP (R02326, EC 2.7.4.6). Catalysed by nucleoside-diphosphate kinase: ndk.
* dCMP => Deoxycytidine. dCMP + H2O <=> Deoxycytidine + Orthophosphate (R01664, EC 3.1.3.5). Catalysed by 5'-nucleotidase: LCL61_07315.
* dCMP <=> dCDP. ATP + dCMP <=> ADP + dCDP (R01665, EC 2.7.4.25). Catalysed by CMP/dCMP kinase: cmk.
* 2'-Deoxy-5-hydroxymethylcytidine-5'-diphosphate => 2'-Deoxy-5-hydroxymethylcytidine-5'-triphosphate. 2'-Deoxy-5-hydroxymethylcytidine-5'-diphosphate + ATP <=> 2'-Deoxy-5-hydroxymethylcytidine-5'-triphosphate + ADP (R00139, EC 2.7.4.6). Catalysed by nucleoside-diphosphate kinase: ndk.

Name of this pathway: Pyrimidine metabolism - Amycolatopsis coloradensis
KEGG pathway acor00240
Class: Metabolism > Nucleotide metabolism

Modules complete in this genome
* Pyrimidine deoxyribonucleotide biosynthesis, UDP => dTTP (M00938)
